Organism: Psychrobacter cryohalolentis K5. Proteins placed by automatic annotation (unreviewed entries).

Member: cysteine desulfurase (EC 2.8.1.7). Genes: iscS (Pcryo_1656, Q1QA70)
  (sulfur carrier)-H + L-cysteine = (sulfur carrier)-SH + L-alanine [RHEA:43892]

Pathway: iron-sulfur cluster biosynthesis (cofactor biosynthesis) in Psychrobacter cryohalolentis K5.
